2-deoxy-D-ribose 1-phosphate degradation in Nocardia tenerifensis

Class: Carbohydrate degradation. Proteins placed by automatic annotation (unreviewed entries).

Sub-pathway: D-glyceraldehyde 3-phosphate and acetaldehyde from 2-deoxy-alpha-D-ribose 1-phosphate
Step 2 of 2: deoxyribose-phosphate aldolase (EC 4.1.2.4). Genes: deoC (DFR70_104117, A0A318K699)
  2-deoxy-D-ribose 5-phosphate = D-glyceraldehyde 3-phosphate + acetaldehyde [RHEA:12821]
